Organism: Cucumis sativus
Source: MapMan bin assignment (MapMan store resource 536)

Genes assigned to this bin (1):
- csav3_2g011270

MapMan bin: Protein modification > ADP-ribosylation > poly(ADP-ribose) glycohydrolase (PARG)
Identifier: 18.5.2
Parent bin: Protein modification > ADP-ribosylation
